EMBL GEMs Aliivibrio wodanis: Pyruvate metabolism
Organism: Aliivibrio wodanis
10 reactions and 16 genes.
The model file names no subsystems; reactions are grouped by the subsystem or pathway that their identifiers have in BiGG, VMH, KEGG or MetaCyc, so a group may be only a fragment of its pathway.

reaction | equation | compartment | EC | gene rule | PMID
ACKr: Acetate kinase | Acetate + ATP <=> Acetyl phosphate + ADP | cytosol | 2.7.2.15 | AWOD_RS04225 or AWOD_RS08095 or AWOD_RS18245 | -
PTAr: Phosphotransacetylase | Acetyl-CoA + Phosphate <=> Acetyl phosphate + CoA | cytosol | 2.3.1.8 | AWOD_RS04220 | -
ACS: Acetyl-CoA synthetase | Acetate + ATP + CoA => Acetyl-CoA + AMP + Diphosphate | cytosol | 6.2.1.1 | acs | -
ACALD: Acetaldehyde dehydrogenase (acetylating) | Acetaldehyde + CoA + NAD+ <=> Acetyl-CoA + H+ + NADH | cytosol | 1.2.1.10 | AWOD_RS04710 | -
ADHEr: Acetaldehyde dehydrogenase | Acetyl-CoA + 2 H+ + 2 NADH => CoA + Ethanol + 2 NAD+ | cytosol | - | AWOD_RS04710 | -
ALCD2x: Alcohol dehydrogenase (ethanol) | Ethanol + NAD+ <=> Acetaldehyde + H+ + NADH | cytosol | 1.1.1.71 | AWOD_RS00115 or AWOD_RS03300 or AWOD_RS04710 | -
ALR3: Aldose reductase (acetol) | Acetol + H+ + NADPH => (S)-Propane-1,2-diol + NADP+ | cytosol | - | - | -
LDH_D: D-lactate dehydrogenase | D-Lactate + NAD+ <=> H+ + NADH + Pyruvate | cytosol | 1.1.1.28 | AWOD_RS05450 | -
PFL: Pyruvate formate lyase | CoA + Pyruvate => Acetyl-CoA + Formate | cytosol | 2.3.1.54 | pflB or AWOD_RS11320 or (pflB and pflA) or (pflA and AWOD_RS11320) or (pflB and pflA and AWOD_RS11320) | -
OAADC: Oxaloacetate decarboxylase | H+ + Oxaloacetate => CO2 + Pyruvate | cytosol | 4.1.1.3 | AWOD_RS00460 or (AWOD_RS02720 and oadA and AWOD_RS02730) | -

Genes: AWOD_RS04710, AWOD_RS04225, AWOD_RS08095, AWOD_RS18245, acs, AWOD_RS00115, AWOD_RS03300, AWOD_RS05450, AWOD_RS00460, AWOD_RS02720, oadA, AWOD_RS02730, pflB, AWOD_RS11320, pflA, AWOD_RS04220